# Glycolysis / Gluconeogenesis - Tetragenococcus koreensis
KEGG pathway tkr00010
Organism: Tetragenococcus koreensis (Prokaryotes > Bacteria > Bacilli > Tetragenococcus)
Projected from a reference pathway through KEGG orthologs, so not all of it need apply to this organism.
Class: Metabolism > Carbohydrate metabolism

Glycolysis (Embden-Meyerhof pathway), glucose => pyruvate (module M00001, complete in this genome)
Step 1: alpha-D-Glucose => alpha-D-Glucose 6-phosphate. ATP + alpha-D-Glucose <=> ADP + alpha-D-Glucose 6-phosphate (R01786, EC 2.7.1.2). Catalysed by glucokinase: C7K43_01260.
Step 2: alpha-D-Glucose 6-phosphate <=> D-Fructose 6-phosphate (R13199, EC 5.3.1.9). Catalysed by glucose-6-phosphate isomerase: C7K43_00765.
Step 3: D-Fructose 6-phosphate => D-Fructose 1,6-bisphosphate. ATP + D-Fructose 6-phosphate <=> ADP + D-Fructose 1,6-bisphosphate (R00756, EC 2.7.1.11). Catalysed by 6-phosphofructokinase 1: pfkA (C7K43_00820).
Step 4: D-Fructose 1,6-bisphosphate <=> Glycerone phosphate + D-Glyceraldehyde 3-phosphate (R01068, EC 4.1.2.13). Catalysed by fructose-bisphosphate aldolase, class I: C7K43_04500; fructose-bisphosphate aldolase, class II: fba (C7K43_06270), C7K43_11910, C7K43_12250.
Step 5: Glycerone phosphate <=> D-Glyceraldehyde 3-phosphate. D-Glyceraldehyde 3-phosphate <=> Glycerone phosphate (R01015, EC 5.3.1.1). Catalysed by triosephosphate isomerase (TIM): C7K43_06215, C7K43_05310.
Step 6: D-Glyceraldehyde 3-phosphate <=> 3-Phospho-D-glyceroyl phosphate. D-Glyceraldehyde 3-phosphate + Orthophosphate + NAD+ <=> 3-Phospho-D-glyceroyl phosphate + NADH + H+ (R01061, EC 1.2.1.12). Catalysed by glyceraldehyde 3-phosphate dehydrogenase (phosphorylating): gap (C7K43_05320).
Step 7: 3-Phospho-D-glyceroyl phosphate <=> 3-Phospho-D-glycerate. ATP + 3-Phospho-D-glycerate <=> ADP + 3-Phospho-D-glyceroyl phosphate (R01512, EC 2.7.2.3). Catalysed by phosphoglycerate kinase: pgk (C7K43_05315).
Step 8: 3-Phospho-D-glycerate <=> 2-Phospho-D-glycerate. 2-Phospho-D-glycerate <=> 3-Phospho-D-glycerate (R01518, EC 5.4.2.11). Catalysed by 2,3-bisphosphoglycerate-dependent phosphoglycerate mutase: C7K43_08005.
Step 9: 2-Phospho-D-glycerate <=> Phosphoenolpyruvate. 2-Phospho-D-glycerate <=> Phosphoenolpyruvate + H2O (R00658, EC 4.2.1.11). Catalysed by enolase 1/2/3: C7K43_05305.
Step 10: Phosphoenolpyruvate => Pyruvate. ATP + Pyruvate <=> ADP + Phosphoenolpyruvate (R00200, EC 2.7.1.40). Catalysed by pyruvate kinase: pyk (C7K43_00825).

Gluconeogenesis, oxaloacetate => fructose-6P (module M00003, complete in this genome)
Step 1: Oxaloacetate => Phosphoenolpyruvate. ATP + Oxaloacetate <=> ADP + Phosphoenolpyruvate + CO2 (R00341, EC 4.1.1.49). Catalysed by phosphoenolpyruvate carboxykinase (ATP): C7K43_07260.
Step 2: Phosphoenolpyruvate <=> 2-Phospho-D-glycerate. Reaction R00658 (C7K43_05305), as in step 9 of module M00001.
Step 3: 2-Phospho-D-glycerate <=> 3-Phospho-D-glycerate. Reaction R01518 (C7K43_08005), as in step 8 of module M00001.
Step 4: 3-Phospho-D-glycerate <=> 3-Phospho-D-glyceroyl phosphate. Reaction R01512 (pgk), as in step 7 of module M00001.
Step 5: 3-Phospho-D-glyceroyl phosphate <=> D-Glyceraldehyde 3-phosphate. Reaction R01061 (gap), as in step 6 of module M00001.
Step 6: D-Glyceraldehyde 3-phosphate <=> Glycerone phosphate. Reaction R01015 (C7K43_06215, C7K43_05310), as in step 5 of module M00001.
Step 7: Glycerone phosphate + D-Glyceraldehyde 3-phosphate <=> D-Fructose 1,6-bisphosphate. Reaction R01068 (C7K43_04500, fba, C7K43_11910, C7K43_12250), as in step 4 of module M00001.
Step 8: D-Fructose 1,6-bisphosphate => D-Fructose 6-phosphate. D-Fructose 1,6-bisphosphate + H2O <=> D-Fructose 6-phosphate + Orthophosphate (R00762, EC 3.1.3.11). Catalysed by fructose-1,6-bisphosphatase III: C7K43_10470.

Pyruvate oxidation, pyruvate => acetyl-CoA (module M00307, complete in this genome)
Step 1: Pyruvate + Thiamin diphosphate => 2-(alpha-Hydroxyethyl)thiamine diphosphate. Pyruvate + Thiamin diphosphate <=> 2-(alpha-Hydroxyethyl)thiamine diphosphate + CO2 (R00014, EC 1.2.4.1). Catalysed by pyruvate dehydrogenase E1 component subunit alpha: pdhA (C7K43_03920); pyruvate dehydrogenase E1 component subunit beta: C7K43_03915.
Step 2: 2-(alpha-Hydroxyethyl)thiamine diphosphate + Enzyme N6-(lipoyl)lysine <=> [Dihydrolipoyllysine-residue acetyltransferase] S-acetyldihydrolipoyllysine + Thiamin diphosphate (R03270, EC 1.2.4.1). Catalysed by pyruvate dehydrogenase E1 component subunit alpha: pdhA; pyruvate dehydrogenase E1 component subunit beta: C7K43_03915.
Step 3: [Dihydrolipoyllysine-residue acetyltransferase] S-acetyldihydrolipoyllysine <=> Acetyl-CoA + Enzyme N6-(dihydrolipoyl)lysine. Acetyl-CoA + Enzyme N6-(dihydrolipoyl)lysine <=> CoA + [Dihydrolipoyllysine-residue acetyltransferase] S-acetyldihydrolipoyllysine (R02569, EC 2.3.1.12). Catalysed by pyruvate dehydrogenase E2 component (dihydrolipoyllysine-residue acetyltransferase): C7K43_01010, C7K43_03910.
Alternative to steps 1-3: Pyruvate => Acetyl-CoA. Pyruvate + CoA + NAD+ <=> Acetyl-CoA + CO2 + NADH + H+ (R00209, EC 1.2.1.104). Catalysed by pyruvate dehydrogenase E1 component subunit alpha: pdhA; pyruvate dehydrogenase E1 component subunit beta: C7K43_03915; dihydrolipoyl dehydrogenase: lpdA (C7K43_00995), lpdA (C7K43_03905); pyruvate dehydrogenase E2 component (dihydrolipoyllysine-residue acetyltransferase): C7K43_01010, C7K43_03910. Alternatively: 2 Reduced ferredoxin + Acetyl-CoA + CO2 + 2 H+ <=> 2 Oxidized ferredoxin + Pyruvate + CoA (R01196, EC 1.2.7.1). Catalysed by pyruvate-ferredoxin/flavodoxin oxidoreductase: nifJ (C7K43_06665). Alternatively: Pyruvate + CoA + Oxidized flavodoxin <=> Acetyl-CoA + CO2 + Reduced flavodoxin (R10866, EC 1.2.8.1). Catalysed by pyruvate-ferredoxin/flavodoxin oxidoreductase: nifJ.
Step 4: Enzyme N6-(dihydrolipoyl)lysine <=> Enzyme N6-(lipoyl)lysine. Enzyme N6-(dihydrolipoyl)lysine + NAD+ <=> Enzyme N6-(lipoyl)lysine + NADH + H+ (R07618, EC 1.8.1.4). Catalysed by dihydrolipoyl dehydrogenase: lpdA.

Further reactions
alpha-D-Glucose <=> beta-D-Glucose (R01602, EC 5.1.3.3). Catalysed by aldose 1-epimerase: C7K43_11085.
beta-D-Glucose => beta-D-Glucose 6-phosphate. ATP + beta-D-Glucose <=> ADP + beta-D-Glucose 6-phosphate (R01600, EC 2.7.1.2). Catalysed by glucokinase: C7K43_01260.
alpha-D-Glucose 6-phosphate <=> beta-D-Glucose 6-phosphate (R02739, EC 5.3.1.9). Catalysed by glucose-6-phosphate isomerase: C7K43_00765.
alpha-D-Glucose 6-phosphate <=> beta-D-Fructose 6-phosphate (R02740, EC 5.3.1.9). Catalysed by glucose-6-phosphate isomerase: C7K43_00765.
Pyruvate <=> Phosphoenolpyruvate. ATP + Pyruvate + Orthophosphate <=> AMP + Phosphoenolpyruvate + Diphosphate (R00206, EC 2.7.9.1). Catalysed by pyruvate, orthophosphate dikinase: ppdK (C7K43_08485).
Acetaldehyde <=> Acetate. Acetaldehyde + NAD+ + H2O <=> Acetate + NADH + H+ (R00710, EC 1.2.1.3). Catalysed by aldehyde dehydrogenase (NAD+): C7K43_03385.
(S)-Lactate <=> Pyruvate. (S)-Lactate + NAD+ <=> Pyruvate + NADH + H+ (R00703, EC 1.1.1.27). Catalysed by L-lactate dehydrogenase: C7K43_06930, C7K43_08500, C7K43_08750.
Ethanol <=> Acetaldehyde. Ethanol + NAD+ <=> Acetaldehyde + NADH + H+ (R00754, EC 1.1.1.1). Catalysed by acetaldehyde dehydrogenase / alcohol dehydrogenase: C7K43_12175.
D-Glucose 1-phosphate <=> alpha-D-Glucose 6-phosphate (R00959, EC 5.4.2.2). Catalysed by phosphoglucomutase: C7K43_04925.
D-Glucose => alpha-D-Glucose 6-phosphate. Protein N(pi)-phospho-L-histidine + D-Glucose <=> Protein histidine + alpha-D-Glucose 6-phosphate (R02738, EC 2.7.1.199). Catalysed by sugar PTS system EIIA component: C7K43_09870, C7K43_00960; maltose/glucose PTS system EIICB component: C7K43_06690.
Salicin => Salicin 6-phosphate. Protein N(pi)-phospho-L-histidine + Salicin <=> Protein histidine + Salicin 6-phosphate (R04394, EC 2.7.1.-). Catalysed by sugar PTS system EIIA component: C7K43_09870, C7K43_00960.
Salicin 6-phosphate => beta-D-Glucose 6-phosphate. Salicin 6-phosphate + H2O <=> Salicyl alcohol + beta-D-Glucose 6-phosphate (R05134, EC 3.2.1.86). Catalysed by 6-phospho-beta-glucosidase: C7K43_00140, C7K43_04930, C7K43_07600, C7K43_02355, C7K43_10085, C7K43_06810, C7K43_08430.
Arbutin => Arbutin 6-phosphate. Protein N(pi)-phospho-L-histidine + Arbutin <=> Protein histidine + Arbutin 6-phosphate (R05132, EC 2.7.1.-). Catalysed by sugar PTS system EIIA component: C7K43_09870, C7K43_00960.
Arbutin 6-phosphate => beta-D-Glucose 6-phosphate. Arbutin 6-phosphate + H2O <=> Hydroquinone + beta-D-Glucose 6-phosphate (R05133, EC 3.2.1.86). Catalysed by 6-phospho-beta-glucosidase: C7K43_00140, C7K43_04930, C7K43_07600, C7K43_02355, C7K43_10085, C7K43_06810, C7K43_08430.

Modules complete in this genome
Glycolysis, core module involving three-carbon compounds (M00002)
Gluconeogenesis, oxaloacetate => fructose-6P (M00003)
Glycolysis (Embden-Meyerhof pathway), glucose => pyruvate (M00001)
Pyruvate oxidation, pyruvate => acetyl-CoA (M00307)
